MapMan bin: Protein homeostasis > ubiquitin-proteasome system > N-degron pathways > Ac/N-degron pathway > Doa10 E3 ubiquitin ligase complex > E2 ubiquitin-conjugating component Ubc32
Species: Punica granatum
Database: MapMan bin assignment (PLAZA 5.0)
Identifier: 19.2.1.1.1.2
Parent bin: Protein homeostasis > ubiquitin-proteasome system > N-degron pathways > Ac/N-degron pathway > Doa10 E3 ubiquitin ligase complex

Genes assigned to this bin (2):
- PGR004G2896
- PGR031G3596
